MapMan bin: Lipid metabolism > glycerolipid biosynthesis > diacylglycerol > phosphatidate phosphatase (LPP-epsilon)
Species: Beta vulgaris
Database: MapMan bin assignment (PLAZA 5.0)
Identifier: 5.2.2.4
Parent bin: Lipid metabolism > glycerolipid biosynthesis > diacylglycerol

Genes assigned to this bin (1):
- EL10As8g23913
